Selenocompound metabolism - Actinokineospora auranticolor
KEGG pathway aaur00450
Organism: Actinokineospora auranticolor (Prokaryotes > Bacteria > Actinomycetota > Actinokineospora)
The steps and any description are KEGG's general ones. This genome's genes are matched to them by orthology.
Only part of this genome's gene assignments is listed here.
Class: Metabolism > Metabolism of other amino acids

Reactions
  Hydrogen selenide => Selenophosphoric acid. ATP + Hydrogen selenide + H2O <=> AMP + Selenophosphoric acid + Orthophosphate (R03595, EC 2.7.9.3). Catalysed by selenide, water dikinase: selD (V5P93_003526).
  L-Seryl-tRNA(Sec) + Selenophosphoric acid => L-Selenocysteinyl-tRNA(Sec). L-Seryl-tRNA(Sec) + Selenophosphoric acid <=> L-Selenocysteinyl-tRNA(Sec) + Orthophosphate (R08219, EC 2.9.1.1). Catalysed by L-seryl-tRNA(Ser) seleniumtransferase: selA (V5P93_003528).
  Selenate => Adenylyl selenate. ATP + Selenate <=> Diphosphate + Adenylyl selenate (R04929, EC 2.7.7.4). Catalysed by sulfate adenylyltransferase subunit 2: cysD (V5P93_001487).
  L-Selenocystathionine => Selenohomocysteine. L-Selenocystathionine + H2O <=> Selenohomocysteine + Ammonia + Pyruvate (R04941, EC 4.4.1.13). Catalysed by cysteine-S-conjugate beta-lyase: V5P93_004082.
  Selenohomocysteine => L-Selenomethionine. Selenohomocysteine + 5-Methyltetrahydropteroyltri-L-glutamate <=> L-Selenomethionine + Tetrahydropteroyltri-L-glutamate (R09365, EC 2.1.1.13, 2.1.1.14). Catalysed by 5-methyltetrahydrofolate--homocysteine methyltransferase: metH (V5P93_002617); 5-methyltetrahydropteroyltriglutamate--homocysteine methyltransferase: metE (V5P93_004255).
  L-Selenomethionine => Selenomethionyl-tRNA(Met). ATP + L-Selenomethionine + tRNA(Met) <=> AMP + Diphosphate + Selenomethionyl-tRNA(Met) (R04773, EC 6.1.1.10). Catalysed by methionyl-tRNA synthetase: metG (V5P93_000769).
